CDP-diacylglycerol biosynthesis in Metamycoplasma phocicerebrale

Class: Phospholipid metabolism. Proteins placed by automatic annotation (unreviewed entries).

Sub-pathway: CDP-diacylglycerol from sn-glycerol 3-phosphate
Step 3 of 3: phosphatidate cytidylyltransferase (EC 2.7.7.41). Genes: DMC14_002275 (A0A3Q9VAA6)
  a 1,2-diacyl-sn-glycero-3-phosphate + CTP + H(+) = a CDP-1,2-diacyl-sn-glycerol + diphosphate [RHEA:16229]
